A KEGG organism pathway
Organism: Neptunomonas japonica (Prokaryotes > Bacteria > other Gammaproteobacteria > Neptunomonas)
Genes are placed on KEGG's reference pathway by orthology. The organism may not use every step.
Only part of this genome's gene assignments is listed here.

Reaction sequence 1
1. GTP => (8S)-3',8-Cyclo-7,8-dihydroguanosine 5'-triphosphate. GTP + S-Adenosyl-L-methionine + Reduced acceptor <=> (8S)-3',8-Cyclo-7,8-dihydroguanosine 5'-triphosphate + 5'-Deoxyadenosine + L-Methionine + Acceptor (R09394, EC 4.1.99.22). Catalysed by GTP 3',8-cyclase: NEJAP_2033, NEJAP_2849, NEJAP_3329.
2. (8S)-3',8-Cyclo-7,8-dihydroguanosine 5'-triphosphate => Precursor Z. (8S)-3',8-Cyclo-7,8-dihydroguanosine 5'-triphosphate + H2O <=> Precursor Z + Diphosphate (R11372, EC 4.6.1.17). Catalysed by cyclic pyranopterin monophosphate synthase: moaC (NEJAP_3382).
3. Precursor Z => Molybdopterin. Precursor Z + 2 Thiocarboxy-[sulfur-carrier protein] <=> Molybdopterin + 2 Sulfur-carrier protein (R09395, EC 2.8.1.12). Catalysed by molybdopterin synthase catalytic subunit: moaE (NEJAP_2034).
4. Molybdopterin => Adenylated molybdopterin. ATP + Molybdopterin <=> Diphosphate + Adenylated molybdopterin (R09726, EC 2.7.7.75). Catalysed by molybdopterin adenylyltransferase: NEJAP_0931, NEJAP_2847.
5. Adenylated molybdopterin => Molybdoenzyme molybdenum cofactor. Adenylated molybdopterin + Molybdate <=> Molybdoenzyme molybdenum cofactor + AMP + H2O (R09735, EC 2.10.1.1). Catalysed by molybdopterin molybdotransferase: NEJAP_2846, NEJAP_3384.

Reaction sequence 2 (genes listed for only part of it)
1. GTP => Formamidopyrimidine nucleoside triphosphate. GTP + H2O <=> Formamidopyrimidine nucleoside triphosphate (R00428, EC 3.5.4.16). Catalysed by GTP cyclohydrolase IA: NEJAP_1627, NEJAP_2338; GTP cyclohydrolase IB: NEJAP_2813.
2. Formamidopyrimidine nucleoside triphosphate => 2,5-Diaminopyrimidine nucleoside triphosphate. Formamidopyrimidine nucleoside triphosphate + H2O <=> 2,5-Diaminopyrimidine nucleoside triphosphate + Formate (R05046, EC 3.5.4.16). Catalysed by GTP cyclohydrolase IA: NEJAP_1627, NEJAP_2338; GTP cyclohydrolase IB: NEJAP_2813.
3. 2,5-Diaminopyrimidine nucleoside triphosphate <=> 2,5-Diamino-6-(5'-triphosphoryl-3',4'-trihydroxy-2'-oxopentyl)-amino-4-oxopyrimidine (R05048, EC 3.5.4.16). Catalysed by GTP cyclohydrolase IA: NEJAP_1627, NEJAP_2338; GTP cyclohydrolase IB: NEJAP_2813.
4. 2,5-Diamino-6-(5'-triphosphoryl-3',4'-trihydroxy-2'-oxopentyl)-amino-4-oxopyrimidine => 7,8-Dihydroneopterin 3'-triphosphate. 7,8-Dihydroneopterin 3'-triphosphate + H2O <=> 2,5-Diamino-6-(5'-triphosphoryl-3',4'-trihydroxy-2'-oxopentyl)-amino-4-oxopyrimidine (R04639, EC 3.5.4.16). Catalysed by GTP cyclohydrolase IA: NEJAP_1627, NEJAP_2338; GTP cyclohydrolase IB: NEJAP_2813.
5. 7,8-Dihydroneopterin 3'-triphosphate => Dihydroneopterin phosphate. Reaction R04638.
6. Dihydroneopterin phosphate => 7,8-Dihydroneopterin. Reaction R04621.
7. 7,8-Dihydroneopterin => 6-(Hydroxymethyl)-7,8-dihydropterin. 7,8-Dihydroneopterin <=> Glycolaldehyde + 6-(Hydroxymethyl)-7,8-dihydropterin (R03504, EC 4.1.2.25). Catalysed by 7,8-dihydroneopterin aldolase/epimerase/oxygenase: folB (NEJAP_0771).
8. 6-(Hydroxymethyl)-7,8-dihydropterin => 6-Hydroxymethyl-7,8-dihydropterin diphosphate. ATP + 6-(Hydroxymethyl)-7,8-dihydropterin <=> AMP + 6-Hydroxymethyl-7,8-dihydropterin diphosphate (R03503, EC 2.7.6.3). Catalysed by 2-amino-4-hydroxy-6-hydroxymethyldihydropteridine diphosphokinase: NEJAP_0772, NEJAP_3604.
9. From the product of step 7: 6-(Hydroxymethyl)-7,8-dihydropterin => Dihydropteroate. 6-(Hydroxymethyl)-7,8-dihydropterin + 4-Aminobenzoate <=> Dihydropteroate + H2O (R03066, EC 2.5.1.15). Catalysed by dihydropteroate synthase: folP (NEJAP_3622).
10. From the product of step 8: 6-Hydroxymethyl-7,8-dihydropterin diphosphate => Dihydropteroate. 6-Hydroxymethyl-7,8-dihydropterin diphosphate + 4-Aminobenzoate <=> Diphosphate + Dihydropteroate (R03067, EC 2.5.1.15). Catalysed by dihydropteroate synthase: folP.
11. Dihydropteroate => Dihydrofolate. ATP + Dihydropteroate + L-Glutamate <=> ADP + Orthophosphate + Dihydrofolate (R02237, EC 6.3.2.12, 6.3.2.17). Catalysed by dihydrofolate synthase / folylpolyglutamate synthase: folC (NEJAP_1480).
12. Dihydrofolate <=> Tetrahydrofolate. Tetrahydrofolate + NAD+ <=> Dihydrofolate + NADH + H+ (R00936, EC 1.5.1.3). Catalysed by dihydrofolate reductase: folA (NEJAP_3433); dihydromonapterin reductase / dihydrofolate reductase: folM (NEJAP_2403). Alternatively: Tetrahydrofolate + NADP+ <=> Dihydrofolate + NADPH + H+ (R00939, EC 1.5.1.3). Catalysed by dihydrofolate reductase: folA; dihydromonapterin reductase / dihydrofolate reductase: folM.

Reaction sequence 3 (genes listed for only part of it)
1. GTP => Formamidopyrimidine nucleoside triphosphate. Reaction R00428 (NEJAP_1627, NEJAP_2338, NEJAP_2813), as in step 1 of reaction sequence 2.
2. Formamidopyrimidine nucleoside triphosphate => 2,5-Diaminopyrimidine nucleoside triphosphate. Reaction R05046 (NEJAP_1627, NEJAP_2338, NEJAP_2813), as in step 2 of reaction sequence 2.
3. 2,5-Diaminopyrimidine nucleoside triphosphate => 2,5-Diamino-6-(5'-triphosphoryl-3',4'-trihydroxy-2'-oxopentyl)-amino-4-oxopyrimidine. Reaction R05048 (NEJAP_1627, NEJAP_2338, NEJAP_2813), as in step 3 of reaction sequence 2.
4. 2,5-Diamino-6-(5'-triphosphoryl-3',4'-trihydroxy-2'-oxopentyl)-amino-4-oxopyrimidine => 7,8-Dihydroneopterin 3'-triphosphate. Reaction R04639 (NEJAP_1627, NEJAP_2338, NEJAP_2813), as in step 4 of reaction sequence 2.
5. 7,8-Dihydroneopterin 3'-triphosphate => 6-Carboxy-5,6,7,8-tetrahydropterin. Reaction R09959.
6. 6-Carboxy-5,6,7,8-tetrahydropterin => 7-Carboxy-7-carbaguanine. 6-Carboxy-5,6,7,8-tetrahydropterin <=> 7-Carboxy-7-carbaguanine + Ammonia (R10002, EC 4.3.99.3). Catalysed by 7-carboxy-7-deazaguanine synthase: NEJAP_1250.
7. 7-Carboxy-7-carbaguanine => 7-Cyano-7-carbaguanine. 2 ATP + Ammonia + 7-Carboxy-7-carbaguanine <=> 2 AMP + 2 Diphosphate + 7-Cyano-7-carbaguanine (R09978, EC 6.3.4.20). Catalysed by 7-cyano-7-deazaguanine synthase: queC (NEJAP_1512).
8. 7-Cyano-7-carbaguanine => 7-Aminomethyl-7-carbaguanine. 7-Aminomethyl-7-carbaguanine + 2 NADP+ <=> 7-Cyano-7-carbaguanine + 2 NADPH + 2 H+ (R07605, EC 1.7.1.13). Catalysed by 7-cyano-7-deazaguanine reductase: queF (NEJAP_2609).

Further reactions
GTP => 2,5-Diamino-6-(5-phospho-D-ribosylamino)pyrimidin-4(3H)-one. GTP + 4 H2O <=> Formate + 2,5-Diamino-6-(5-phospho-D-ribosylamino)pyrimidin-4(3H)-one + 2 Orthophosphate (R00425, EC 3.5.4.25). Catalysed by GTP cyclohydrolase II: ribA (NEJAP_0399); 3,4-dihydroxy 2-butanone 4-phosphate synthase / GTP cyclohydrolase II: ribBA (NEJAP_0390).
7,8-Dihydroneopterin 3'-triphosphate <=> 7,8-Dihydromonapterin 3'-triphosphate (R11082, EC 5.1.99.7). Catalysed by D-erythro-7,8-dihydroneopterin triphosphate epimerase: folX (NEJAP_2402).
7,8-Dihydroneopterin => 7,8-Dihydroxanthopterin. 7,8-Dihydroneopterin + Oxygen <=> 7,8-Dihydroxanthopterin + Formate + Glycolaldehyde (R11037, EC 1.13.11.81). Catalysed by 7,8-dihydroneopterin aldolase/epimerase/oxygenase: folB.
7,8-Dihydroneopterin <=> 7,8-Dihydromonapterin (R11073, EC 5.1.99.8). Catalysed by 7,8-dihydroneopterin aldolase/epimerase/oxygenase: folB.
7,8-Dihydromonapterin => 5,6,7,8-Tetrahydromonapterin. 5,6,7,8-Tetrahydromonapterin + NADP+ <=> 7,8-Dihydromonapterin + NADPH + H+ (R11019, EC 1.5.1.50). Catalysed by dihydromonapterin reductase / dihydrofolate reductase: folM.
Dihydrofolate <=> Folate. Dihydrofolate + NAD+ <=> Folate + NADH + H+ (R02235, EC 1.5.1.3). Catalysed by dihydrofolate reductase: folA.
Folate => Tetrahydrofolate. Tetrahydrofolate + 2 NAD+ <=> Folate + 2 NADH + 2 H+ (R00937, EC 1.5.1.3). Catalysed by dihydrofolate reductase: folA.
Tetrahydrofolate <=> THF-L-glutamate. ATP + Tetrahydrofolate + L-Glutamate <=> ADP + Orthophosphate + THF-L-glutamate (R00942, EC 6.3.2.17). Catalysed by dihydrofolate synthase / folylpolyglutamate synthase: folC.
Folate => Tetrahydrofolate. Tetrahydrofolate + 2 NADP+ <=> Folate + 2 NADPH + 2 H+ (R00940, EC 1.5.1.3). Catalysed by dihydrofolate reductase: folA.
Dihydrofolate <=> Folate. Dihydrofolate + NADP+ <=> Folate + NADPH + H+ (R02236, EC 1.5.1.3). Catalysed by dihydrofolate reductase: folA.
4a-Hydroxytetrahydrobiopterin => Dihydrobiopterin. 4a-Hydroxytetrahydrobiopterin <=> Dihydrobiopterin + H2O (R04734, EC 4.2.1.96). Catalysed by 4a-hydroxytetrahydrobiopterin dehydratase: phhB (NEJAP_3009).
7,8-Dihydrobiopterin => Tetrahydrobiopterin. Tetrahydrobiopterin + NADP+ <=> 7,8-Dihydrobiopterin + NADPH + H+ (R11765, EC 1.5.1.3). Catalysed by dihydrofolate reductase: folA.
Molybdoenzyme molybdenum cofactor => Guanylyl molybdenum cofactor. Molybdoenzyme molybdenum cofactor + GTP <=> Guanylyl molybdenum cofactor + Diphosphate (R11581, EC 2.7.7.77). Catalysed by molybdopterin-guanine dinucleotide biosynthesis protein: mobAB (NEJAP_3330).
Chorismate => 4-Amino-4-deoxychorismate. Chorismate + L-Glutamine <=> 4-Amino-4-deoxychorismate + L-Glutamate (R01716, EC 2.6.1.85). Catalysed by para-aminobenzoate synthetase component I: pabB (NEJAP_1494).
4-Amino-4-deoxychorismate => 4-Aminobenzoate. 4-Amino-4-deoxychorismate <=> 4-Aminobenzoate + Pyruvate (R05553, EC 4.1.3.38). Catalysed by 4-amino-4-deoxychorismate lyase: pabC (NEJAP_1356).
THF-polyglutamate <=> THF-polyglutamate. ATP + THF-polyglutamate(n) + L-Glutamate <=> ADP + Orthophosphate + THF-polyglutamate(n+1) (R04241, EC 6.3.2.17). Catalysed by dihydrofolate synthase / folylpolyglutamate synthase: folC.

This pathway is Folate biosynthesis - Neptunomonas japonica.
KEGG pathway njp00790
Class: Metabolism > Metabolism of cofactors and vitamins

Modules complete in this genome
Molybdenum cofactor biosynthesis, GTP => molybdenum cofactor (M00880)
